Glycine cleavage in SAR86 cluster bacterium

Genome GCA_023703515.1 (Gammaproteobacteria); 5 of 5 orthologous groups present.

- GcvP1, Glycine cleavage system protein P (pyridoxal-binding), N-terminal domain (COG0403; EC 1.4.4.2): M9B40_02460 (URQ63644.1, 937 aa)
- GcvP2, Glycine cleavage system protein P (pyridoxal-binding), C-terminal domain (COG1003; EC 1.4.4.2): M9B40_02460 (URQ63644.1, 937 aa)
- GcvT, Glycine cleavage system protein T (aminomethyltransferase) (COG0404; EC 2.1.2.10): M9B40_02470 (URQ63646.1, 347 aa)
- GcvH, Glycine cleavage system protein H (lipoate-binding) (COG0509): M9B40_02465 (URQ63645.1, 127 aa)
- Lpd, Dihydrolipoyl dehydrogenase (COG1249; EC 1.8.1.4): M9B40_01875 (URQ63531.1, 472 aa)
